Malonyl-CoA biosynthesis in Paracoccus jeotgali

Class: Lipid metabolism. Proteins placed by automatic annotation (unreviewed entries).

Sub-pathway: malonyl-CoA from acetyl-CoA
Step 1 of 1: biotin carboxylase (EC 6.3.4.14). Genes: accC (CYR75_00970, A0A2K9MBQ2)
  N(6)-biotinyl-L-lysyl-[protein] + hydrogencarbonate + ATP = N(6)-carboxybiotinyl-L-lysyl-[protein] + ADP + phosphate + H(+) [RHEA:13501]
Step 1 of 1: acetyl-CoA carboxytransferase (EC 2.1.3.15). Genes: accD (CYR75_08580, A0A2K9MF92), accA (CYR75_09850, A0A2K9MFW8)
  N(6)-carboxybiotinyl-L-lysyl-[protein] + acetyl-CoA = N(6)-biotinyl-L-lysyl-[protein] + malonyl-CoA [RHEA:54728]

Not placed at a step:
Other members. Genes: CYR75_15060 (A0A2K9MJE4)
